# Pinene, camphor and geraniol degradation - Candidatus Competibacteraceae bacterium Lyne_18-Q3-R50-59_BATAC.383_cln
KEGG pathway cbly00907
Organism: Candidatus Competibacteraceae bacterium Lyne_18-Q3-R50-59_BATAC.383_cln (Prokaryotes > Bacteria > other Gammaproteobacteria > unclassified Gammaproteobacteria)
Genes are placed on KEGG's reference pathway by orthology. The organism may not use every step.
Only part of this genome's gene assignments is listed here.
Class: Metabolism > Metabolism of terpenoids and polyketides

Reactions
  Geraniol => Geranial. Geraniol + NADP+ <=> Geranial + NADPH + H+ (R03581, EC 1.1.1.183). Catalysed by alcohol/geraniol dehydrogenase (NADP+): IPM89_10240.
  Nerol => cis-Citral. Nerol + NADP+ <=> cis-Citral + NADPH + H+ (R08083, EC 1.1.1.183). Catalysed by alcohol/geraniol dehydrogenase (NADP+): IPM89_10240.
